Pathway: Aminobenzoate degradation - Ligilactobacillus acidipiscis
KEGG pathway laca00627
Organism: Ligilactobacillus acidipiscis (Prokaryotes > Bacteria > Bacilli > Ligilactobacillus)
The steps and any description are KEGG's general ones. This genome's genes are matched to them by orthology.
Class: Metabolism > Xenobiotics biodegradation and metabolism

Reactions
* Benzoyl phosphate => Benzoate. Benzoyl phosphate + H2O <=> Benzoate + Orthophosphate (R01421, EC 3.6.1.7). Catalysed by acylphosphatase: LAC1533_1324.
* Benzamide => Benzoate. Benzamide + H2O <=> Benzoate + Ammonia (R05590, EC 3.5.1.4). Catalysed by amidase: LAC1533_0557.
